Glycine biosynthesis in Chromohalobacter beijerinckii

Class: Amino-acid biosynthesis. Proteins placed by automatic annotation (unreviewed entries).

Sub-pathway: glycine from L-serine
Step 1 of 1: glycine hydroxymethyltransferase (EC 2.1.2.1). Genes: glyA (BTW10_17455, A0A1Q8T8D0)
  (6R)-5,10-methylene-5,6,7,8-tetrahydrofolate + glycine + H2O = (6S)-5,6,7,8-tetrahydrofolate + L-serine [RHEA:15481]
